Pathway: Fructose and mannose metabolism - Orrella marina
KEGG pathway boz00051
Organism: Orrella marina (Prokaryotes > Bacteria > Betaproteobacteria > Orrella)
Projected from a reference pathway through KEGG orthologs, so not all of it need apply to this organism.
Class: Metabolism > Carbohydrate metabolism

GDP-L-Fuc biosynthesis, GDP-Man => GDP-L-Fuc (module M01016, complete in this genome)
1. GDP-mannose => GDP-4-dehydro-6-deoxy-D-mannose. GDP-mannose <=> GDP-4-dehydro-6-deoxy-D-mannose + H2O (R00888, EC 4.2.1.47). Catalysed by GDPmannose 4,6-dehydratase: gmd (DBV39_04085).
2. GDP-4-dehydro-6-deoxy-D-mannose => GDP-L-fucose. GDP-L-fucose + NADP+ <=> GDP-4-dehydro-6-deoxy-D-mannose + NADPH + H+ (R05692, EC 1.1.1.271). Catalysed by GDP-L-fucose synthase: DBV39_10670, DBV39_04090.

GDP-Man biosynthesis, Fru-6P => GDP-Man (module M01000, partly present)
1. D-Fructose 6-phosphate <=> D-Mannose 6-phosphate. D-Mannose 6-phosphate <=> D-Fructose 6-phosphate (R00772, EC 5.3.1.8). Catalysed by mannose-1-phosphate guanylyltransferase / mannose-6-phosphate isomerase: DBV39_13765.
2. D-Mannose 6-phosphate <=> D-Mannose 1-phosphate. Reaction R01818. No gene is listed for this step.
3. D-Mannose 1-phosphate => GDP-mannose. GTP + D-Mannose 1-phosphate <=> Diphosphate + GDP-mannose (R00885, EC 2.7.7.13). Catalysed by mannose-1-phosphate guanylyltransferase / mannose-6-phosphate isomerase: DBV39_13765.

Further reactions
  D-Fructose => D-Fructose 6-phosphate. ATP + D-Fructose <=> ADP + D-Fructose 6-phosphate (R00760, EC 2.7.1.4). Catalysed by fructokinase: DBV39_12905.
  D-Fructose 6-phosphate => D-Fructose 1,6-bisphosphate. ATP + D-Fructose 6-phosphate <=> ADP + D-Fructose 1,6-bisphosphate (R00756, EC 2.7.1.11). Catalysed by 6-phosphofructokinase 2: DBV39_18440.
  D-Fructose 1,6-bisphosphate => D-Fructose 6-phosphate. D-Fructose 1,6-bisphosphate + H2O <=> D-Fructose 6-phosphate + Orthophosphate (R00762, EC 3.1.3.11). Catalysed by fructose-1,6-bisphosphatase I: DBV39_01840.
  D-Fructose 1,6-bisphosphate <=> D-Glyceraldehyde 3-phosphate. D-Fructose 1,6-bisphosphate <=> Glycerone phosphate + D-Glyceraldehyde 3-phosphate (R01068, EC 4.1.2.13). Catalysed by fructose-bisphosphate aldolase, class II: DBV39_08075.
  D-Glyceraldehyde 3-phosphate <=> Glycerone phosphate (R01015, EC 5.3.1.1). Catalysed by triosephosphate isomerase (TIM): DBV39_10590.
  D-Fructose 1-phosphate <=> Glycerone phosphate + D-Glyceraldehyde (R02568, EC 4.1.2.13). Catalysed by fructose-bisphosphate aldolase, class II: DBV39_08075.
  D-Mannose => D-Mannose 6-phosphate. Protein N(pi)-phospho-L-histidine + D-Mannose <=> Protein histidine + D-Mannose 6-phosphate (R02630, EC 2.7.1.191). Catalysed by mannose PTS system EIIA component: DBV39_04735.
  2,4-Diketo-3-deoxy-L-fuconate => (S)-Lactate. 2,4-Diketo-3-deoxy-L-fuconate + H2O <=> (S)-Lactate + Pyruvate (R10691, EC 3.7.1.26). Catalysed by 2,4-didehydro-3-deoxy-L-rhamnonate hydrolase: DBV39_10995.

Modules complete in this genome
  GDP-L-Fuc biosynthesis, GDP-Man => GDP-L-Fuc (M01016)
